Nucleocytoplasmic transport - Mollisia scopiformis
KEGG pathway psco03013
Organism: Mollisia scopiformis (Eukaryotes > Fungi > Ascomycetes > Leotiomycetes)
Derived from the reference map by orthology, which does not show that the pathway is active here.
Class: Genetic Information Processing > Translation

The exchange of molecules between the nucleus and cytoplasm is mediated through nuclear pore complexes (NPCs) embedded in the nuclear envelope. The NPC is composed of highly conserved, distinct structural modules: the inner pore ring, the cytoplasmic and nuclear rings as well as the cytoplasmic filaments and the nuclear basket. Nuclear transport receptors (e.g. importins and exportins) mediate translocation of cargos through the NPC. Cargo proteins harbouring a nuclear export signal (NES) bind to exportins and Ran-GTP to form an export complex in the nucleoplasm. Nuclear export of bulk mRNA is provided by the non-karyopherin transport proteins TAP-p15 in a Ran-GTP-independent manner. Several EJC factors are known to function in mRNA export.

Genes
- LY89DRAFT_779576: GLE1-domain-containing protein [K18723]
- LY89DRAFT_683971: ATP-dependent RNA helicase-like protein dbp5 [K18655; EC 5.6.2.7]
- LY89DRAFT_20082: WD40 repeat-like protein [K14298]
- LY89DRAFT_618178: WD40 repeat-like protein [K14298]
- LY89DRAFT_681200: uncharacterized protein [K14297]
- LY89DRAFT_629602: putative Ran GTPase-activating protein 1 [K14319]
- LY89DRAFT_222989: ubiquitin-conjugating enzyme [K10577]
- LY89DRAFT_715989: transport protein-like protein SEC13 [K14004]
- LY89DRAFT_682004: uncharacterized protein [K14301]
- LY89DRAFT_618155: uncharacterized protein [K14300]
- LY89DRAFT_723549: WD40 repeat-like protein [K14299]
- LY89DRAFT_783738: uncharacterized protein [K25129]
- LY89DRAFT_777664: uncharacterized protein [K14306]
- LY89DRAFT_669792: uncharacterized protein [K14307]
- LY89DRAFT_702017: uncharacterized protein [K14308]
- LY89DRAFT_689819: uncharacterized protein [K14310]
- LY89DRAFT_783548: nucleoporin-like protein [K14311]
- LY89DRAFT_627088: nucleoporin-domain-containing protein [K14312]
- LY89DRAFT_658992: NIC-domain-containing protein [K14309]
- LY89DRAFT_787014: uncharacterized protein [K18725]
- LY89DRAFT_615947: NPCC-domain-containing protein [K18724]
- LY89DRAFT_70489: uncharacterized protein [K20724]
- LY89DRAFT_267685: ARM repeat-containing protein [K15042]
- LY89DRAFT_180065: ARM repeat-containing protein [K14293]
- LY89DRAFT_694716: ARM repeat-containing protein [K18752]
- LY89DRAFT_258493: ARM repeat-containing protein [K15436]
- LY89DRAFT_776813: ARM repeat-containing protein [K20221]
- LY89DRAFT_249746: ARM repeat-containing protein [K20222]
- LY89DRAFT_628155: ARM repeat-containing protein [K20223]
- LY89DRAFT_399001: ARM repeat-containing protein [K20224]
- LY89DRAFT_605243: ARM repeat-containing protein [K25201]
- LY89DRAFT_46761: uncharacterized protein [K14290]
- LY89DRAFT_722839: Cse1-domain-containing protein [K18423]
- LY89DRAFT_638819: Exportin-T [K14288]
- LY89DRAFT_649372: ARM repeat-containing protein [K14289]
- LY89DRAFT_680836: putative GTP-binding nuclear protein GSP1/Ran [K07936]
- LY89DRAFT_680344: translation elongation factor EF-1 alpha [K03231]
- LY89DRAFT_472300: uncharacterized protein [K12882]
- LY89DRAFT_667284: nuclear cap binding protein subunit 2 [K12883]
- LY89DRAFT_734355: NMD3 family protein [K07562]
- LY89DRAFT_605164: RNA-binding domain-containing protein [K12876]
- LY89DRAFT_600435: Mago nashi protein [K12877]
- LY89DRAFT_645064: eukaryotic initiation factor 4A-12 [K13025; EC 5.6.2.7]
- LY89DRAFT_704921: uncharacterized protein [K14324]
- LY89DRAFT_599958: uncharacterized protein [K14325]
- LY89DRAFT_664657: RNA-binding domain-containing protein [K12881]
- LY89DRAFT_703801: uncharacterized protein [K12881]
- LY89DRAFT_689555: MIF4G domain-containing protein [K14327]
- LY89DRAFT_161104: uncharacterized protein [K14328]
- LY89DRAFT_680575: uncharacterized protein [K14284]
- LY89DRAFT_588247: uncharacterized protein [K14285]
- LY89DRAFT_183389: ATP-dependent RNA helicase [K12812; EC 5.6.2.7]
- LY89DRAFT_312323: PWI domain-containing protein [K13171]
- LY89DRAFT_683519: uncharacterized protein [K14294]
- LY89DRAFT_611898: uncharacterized protein [K12878]
- LY89DRAFT_736250: uncharacterized protein [K12879]
- LY89DRAFT_728566: uncharacterized protein [K13174]
- LY89DRAFT_682134: WD40 repeat-like protein [K12880]
